Ubiquinone and other terpenoid-quinone biosynthesis - Nostoc sp. CENA543
KEGG pathway noe00130
Organism: Nostoc sp. CENA543 (Prokaryotes > Bacteria > Cyanobacteriota > Nostoc)
Derived from the reference map by orthology, which does not show that the pathway is active here.
Class: Metabolism > Metabolism of cofactors and vitamins

Tocopherol/tocotorienol biosynthesis, homogentisate + phytyl/geranylgeranyl-PP => tocopherol/tocotorienol (module M00112, complete in this genome)
1) Phytyl diphosphate + Homogentisate => 2-Methyl-6-phytylquinol. Phytyl diphosphate + Homogentisate <=> 2-Methyl-6-phytylquinol + Diphosphate + CO2 (R07500, EC 2.5.1.115). Catalysed by homogentisate phytyltransferase / homogentisate geranylgeranyltransferase: CLI64_25765.
2) 2-Methyl-6-phytylquinol => 2,3-Dimethyl-5-phytylquinol. 2-Methyl-6-phytylquinol + S-Adenosyl-L-methionine <=> 2,3-Dimethyl-5-phytylquinol + S-Adenosyl-L-homocysteine (R07501, EC 2.1.1.295). Catalysed by MPBQ/MSBQ methyltransferase: CLI64_15980.
3) 2,3-Dimethyl-5-phytylquinol <=> gamma-Tocopherol (R07502, EC 5.5.1.24). Catalysed by tocopherol cyclase: CLI64_21410.
4) gamma-Tocopherol => alpha-Tocopherol. S-Adenosyl-L-methionine + gamma-Tocopherol <=> S-Adenosyl-L-homocysteine + alpha-Tocopherol (R07236, EC 2.1.1.95). Catalysed by tocopherol O-methyltransferase: CLI64_01445.
5) From the product of step 1: 2-Methyl-6-phytylquinol <=> delta-Tocopherol (R07503, EC 5.5.1.24). Catalysed by tocopherol cyclase: CLI64_21410.
6) delta-Tocopherol => beta-Tocopherol. delta-Tocopherol + S-Adenosyl-L-methionine <=> beta-Tocopherol + S-Adenosyl-L-homocysteine (R07504, EC 2.1.1.95). Catalysed by tocopherol O-methyltransferase: CLI64_01445.
7) From the substrate of step 1: Geranylgeranyl diphosphate + Homogentisate => 6-Geranylgeranyl-2-methylbenzene-1,4-diol. Geranylgeranyl diphosphate + Homogentisate <=> Diphosphate + 6-Geranylgeranyl-2-methylbenzene-1,4-diol + CO2 (R10708, EC 2.5.1.116). Catalysed by homogentisate phytyltransferase / homogentisate geranylgeranyltransferase: CLI64_25765.
8) 6-Geranylgeranyl-2-methylbenzene-1,4-diol => 6-Geranylgeranyl-2,3-dimethylbenzene-1,4-diol. S-Adenosyl-L-methionine + 6-Geranylgeranyl-2-methylbenzene-1,4-diol <=> S-Adenosyl-L-homocysteine + 6-Geranylgeranyl-2,3-dimethylbenzene-1,4-diol (R10710, EC 2.1.1.295). Catalysed by MPBQ/MSBQ methyltransferase: CLI64_15980.
9) 6-Geranylgeranyl-2,3-dimethylbenzene-1,4-diol => gamma-Tocotrienol. gamma-Tocotrienol <=> 6-Geranylgeranyl-2,3-dimethylbenzene-1,4-diol (R10624, EC 5.5.1.24). Catalysed by tocopherol cyclase: CLI64_21410.
10) gamma-Tocotrienol => alpha-Tocotrienol. S-Adenosyl-L-methionine + gamma-Tocotrienol <=> S-Adenosyl-L-homocysteine + alpha-Tocotrienol (R10491, EC 2.1.1.95). Catalysed by tocopherol O-methyltransferase: CLI64_01445.
11) From the product of step 7: 6-Geranylgeranyl-2-methylbenzene-1,4-diol => delta-Tocotrienol. delta-Tocotrienol <=> 6-Geranylgeranyl-2-methylbenzene-1,4-diol (R10623, EC 5.5.1.24). Catalysed by tocopherol cyclase: CLI64_21410.
12) delta-Tocotrienol => beta-Tocotrienol. S-Adenosyl-L-methionine + delta-Tocotrienol <=> S-Adenosyl-L-homocysteine + beta-Tocotrienol (R10492, EC 2.1.1.95). Catalysed by tocopherol O-methyltransferase: CLI64_01445.

Phylloquinone biosynthesis, chorismate (+ phytyl-PP) => phylloquinol (module M00932, complete in this genome)
1) Chorismate <=> Isochorismate (R01717, EC 5.4.4.2). Catalysed by menaquinone-specific isochorismate synthase: CLI64_20385.
2) Isochorismate => 2-Succinyl-5-enolpyruvyl-6-hydroxy-3-cyclohexene-1-carboxylate. Isochorismate + 2-Oxoglutarate <=> 2-Succinyl-5-enolpyruvyl-6-hydroxy-3-cyclohexene-1-carboxylate + CO2 (R08165, EC 2.2.1.9). Catalysed by 2-succinyl-5-enolpyruvyl-6-hydroxy-3-cyclohexene-1-carboxylate synthase: CLI64_24145.
3) 2-Succinyl-5-enolpyruvyl-6-hydroxy-3-cyclohexene-1-carboxylate => (1R,6R)-6-Hydroxy-2-succinylcyclohexa-2,4-diene-1-carboxylate. 2-Succinyl-5-enolpyruvyl-6-hydroxy-3-cyclohexene-1-carboxylate <=> (1R,6R)-6-Hydroxy-2-succinylcyclohexa-2,4-diene-1-carboxylate + Pyruvate (R08166, EC 4.2.99.20). Catalysed by 2-succinyl-6-hydroxy-2,4-cyclohexadiene-1-carboxylate synthase: menH (CLI64_25165).
4) (1R,6R)-6-Hydroxy-2-succinylcyclohexa-2,4-diene-1-carboxylate => 2-Succinylbenzoate. 2-Succinylbenzoate + H2O <=> (1R,6R)-6-Hydroxy-2-succinylcyclohexa-2,4-diene-1-carboxylate (R04031, EC 4.2.1.113). Catalysed by o-succinylbenzoate synthase: CLI64_20375.
5) 2-Succinylbenzoate => 2-Succinylbenzoyl-CoA. ATP + 2-Succinylbenzoate + CoA <=> AMP + Diphosphate + 2-Succinylbenzoyl-CoA (R04030, EC 6.2.1.26). Catalysed by o-succinylbenzoate---CoA ligase: CLI64_20370.
6) 2-Succinylbenzoyl-CoA <=> 1,4-Dihydroxy-2-naphthoyl-CoA. 2-Succinylbenzoyl-CoA <=> 1,4-Dihydroxy-2-naphthoyl-CoA + H2O (R07263, EC 4.1.3.36). Catalysed by naphthoate synthase: CLI64_01625.
7) 1,4-Dihydroxy-2-naphthoyl-CoA => 1,4-Dihydroxy-2-naphthoate. 1,4-Dihydroxy-2-naphthoyl-CoA + H2O <=> 1,4-Dihydroxy-2-naphthoate + CoA (R07262, EC 3.1.2.28). Catalysed by 1,4-dihydroxy-2-naphthoyl-CoA hydrolase: CLI64_20365.
8) 1,4-Dihydroxy-2-naphthoate => 2-Carboxy-1,4-naphthoquinone. Reaction R12254. No gene is listed for this step.
9) 2-Carboxy-1,4-naphthoquinone + Phytyl diphosphate => 2-Phytyl-1,4-naphthoquinone. Phytyl diphosphate + 2-Carboxy-1,4-naphthoquinone <=> 2-Phytyl-1,4-naphthoquinone + Diphosphate + CO2 (R12255, EC 2.5.1.130). Catalysed by 2-carboxy-1,4-naphthoquinone phytyltransferase: CLI64_20380.
10) 2-Phytyl-1,4-naphthoquinone => Demethylphylloquinol. 2-Phytyl-1,4-naphthoquinone + NADPH + H+ <=> Demethylphylloquinol + NADP+ (R11061, EC 1.6.5.12). Catalysed by demethylphylloquinone reductase: CLI64_02480.
11) Demethylphylloquinol => Phylloquinol. Demethylphylloquinol + S-Adenosyl-L-methionine <=> Phylloquinol + S-Adenosyl-L-homocysteine (R04994, EC 2.1.1.329). Catalysed by demethylphylloquinol methyltransferase: CLI64_12695.

Further reactions
* 4-Hydroxybenzoate + all-trans-Polyprenyl diphosphate => 4-Hydroxy-3-polyprenylbenzoate. all-trans-Polyprenyl diphosphate + 4-Hydroxybenzoate <=> 4-Hydroxy-3-polyprenylbenzoate + Diphosphate (R05000, EC 2.5.1.39). Catalysed by 4-hydroxybenzoate polyprenyltransferase: ubiA (CLI64_02090).
* Chorismate <=> 4-Hydroxybenzoate. 4-Hydroxybenzoate + Pyruvate <=> Chorismate (R01302, EC 4.1.3.40). Catalysed by chorismate lyase: CLI64_12795.
* 4-Hydroxy-3-polyprenylbenzoate => 2-Polyprenylphenol. 2-Polyprenylphenol + CO2 <=> 4-Hydroxy-3-polyprenylbenzoate (R04985, EC 4.1.1.98). Catalysed by 4-hydroxy-3-polyprenylbenzoate decarboxylase: CLI64_20140; flavin prenyltransferase: CLI64_27140.
* 2-Polyprenyl-6-methoxyphenol => 2-Methoxy-6-all-trans-polyprenyl-1,4-benzoquinol. 2-Polyprenyl-6-methoxyphenol + Oxygen <=> 2-Methoxy-6-all-trans-polyprenyl-1,4-benzoquinol + H2O (R12658, EC 1.14.13.-). Catalysed by 2-octaprenyl-6-methoxyphenol hydroxylase: CLI64_19005.
* 2-Methyl-6-solanyl-1,4-benzoquinol => Plastoquinol-9. S-Adenosyl-L-methionine + 2-Methyl-6-solanyl-1,4-benzoquinol <=> S-Adenosyl-L-homocysteine + Plastoquinol-9 (R10709, EC 2.1.1.295). Catalysed by MPBQ/MSBQ methyltransferase: CLI64_15980.
* 3-(4-Hydroxyphenyl)pyruvate => Homogentisate. 3-(4-Hydroxyphenyl)pyruvate + Oxygen <=> Homogentisate + CO2 (R02521, EC 1.13.11.27). Catalysed by 4-hydroxyphenylpyruvate dioxygenase: hppD (CLI64_08525).
* 2-Polyprenyl-6-methoxyphenol + Oxygen <=> 2-Polyprenyl-6-methoxy-1,4-benzoquinone + H2O (R08773, EC 1.14.13.-). Catalysed by 2-octaprenyl-6-methoxyphenol hydroxylase: CLI64_19005.

Modules complete in this genome
* Tocopherol/tocotorienol biosynthesis, homogentisate + phytyl/geranylgeranyl-PP => tocopherol/tocotorienol (M00112)
* Phylloquinone biosynthesis, chorismate (+ phytyl-PP) => phylloquinol (M00932)
